A KEGG organism pathway
Organism: Drosophila yakuba (Eukaryotes > Animals > Insects > Diptera)
The steps and any description are KEGG's general ones. This genome's genes are matched to them by orthology.

## Genes
- Dyak_GE10061: uncharacterized protein [K26157]
- Dyak_GE10075: uncharacterized protein [K10410]
- Dyak_GE10426: uncharacterized protein [K10405; EC 5.6.1.4]
- Dyak_GE10520: uncharacterized protein [K07375]
- Dyak_GE10559: uncharacterized protein, isoform A [K17916]
- Dyak_GE10565: uncharacterized protein [K10408]
- Dyak_GE10813: uncharacterized protein, isoform G [K10358]
- Dyak_GE10823: uncharacterized protein, isoform A [K10356]
- Dyak_GE11388: uncharacterized protein, isoform B [K10352]
- Dyak_GE11601: uncharacterized protein [K10393]
- Dyak_GE11612: uncharacterized protein [K10425]
- Dyak_GE11664: uncharacterized protein [K10419]
- Dyak_GE11873: uncharacterized protein, isoform C [K10399]
- Dyak_GE12086: uncharacterized protein [K10419]
- Dyak_GE12149: uncharacterized protein [K05692]
- Dyak_GE12154: uncharacterized protein [K10409]
- Dyak_GE12160: uncharacterized protein [K10364]
- Dyak_GE12408: uncharacterized protein [K10412]
- Dyak_GE12662: uncharacterized protein [K10389]
- Dyak_GE12681: uncharacterized protein [K16536]
- Dyak_Mhc (Dyak_GE12765): Mhc, isoform Y [K17751]
- Dyak_GE12798: uncharacterized protein [K10408]
- Dyak_GE12936: uncharacterized protein, isoform C [K11498]
- Dyak_GE12939: uncharacterized protein [K10419]
- Dyak_GE13115: uncharacterized protein [K10414]
- Dyak_GE13221: uncharacterized protein [K10419]
- Dyak_GE13235: uncharacterized protein, isoform B [K10428]
- Dyak_GE13294: uncharacterized protein [K17915]
- Dyak_GE13561: uncharacterized protein, isoform A [K10356]
- Dyak_betaTub56D (Dyak_GE13844): betaTub56D [K07375]
- Dyak_GE13965: uncharacterized protein [K10402]
- Dyak_GE14036: uncharacterized protein, isoform H [K10392]
- Dyak_GE14079: uncharacterized protein [K10396; EC 5.6.1.3]
- Dyak_GE14150: uncharacterized protein, isoform F [K17914]
- Dyak_GE14151: uncharacterized protein [K17914]
- Dyak_GE14190: uncharacterized protein [K10419]
- Dyak_GE14266: uncharacterized protein [K10393]
- Dyak_GE14397: uncharacterized protein, isoform A [K07375]
- Dyak_GE14408: uncharacterized protein [K10419]
- Dyak_GE14491: uncharacterized protein, isoform A [K08834; EC 2.7.11.1]
- Dyak_GE14590: uncharacterized protein [K10359]
- Dyak_GE15136: uncharacterized protein [K10419]
- Dyak_GE15137: uncharacterized protein [K12751]
- Dyak_GE15363: uncharacterized protein, isoform R [K10415]
- Dyak_wupA (Dyak_GE15552): wupA, isoform B [K12044]
- Dyak_GE15758: uncharacterized protein [K11143]
- Dyak_GE15900: uncharacterized protein, isoform B [K10361]
- Dyak_GE15915: uncharacterized protein [K10416]
- Dyak_GE16153: uncharacterized protein, isoform R [K12046]
- Dyak_ctp (Dyak_GE16358): hypothetical protein [K10418]
- Dyak_sqh (Dyak_GE16476): sqh [K12757]
- Dyak_GE16807: uncharacterized protein, isoform A [K12751]
- Dyak_GE16938: uncharacterized protein, isoform B [K10395]
- Dyak_GE17303: uncharacterized protein [K25388]
- Dyak_GE17320: uncharacterized protein, isoform A [K10393]
- Dyak_GE17367: uncharacterized protein [K16576]
- Dyak_Act57B (Dyak_GE17558): Act57B, isoform A [K05692]
- Dyak_GE17560: uncharacterized protein, isoform B [K10418]
- Dyak_GE17670: uncharacterized protein [K10365]
- Dyak_GE17705: uncharacterized protein [K10408]
- Dyak_GE18195: uncharacterized protein [K10389]
- Dyak_GE18329: uncharacterized protein [K10404]
- Dyak_GE18520: uncharacterized protein, isoform E [K11498]
- Dyak_GE18841: uncharacterized protein [K10417]
- Dyak_GE18940: uncharacterized protein [K24185]
- Dyak_GE19054: uncharacterized protein [K10427]
- Dyak_GE19129: uncharacterized protein, isoform A [K10357]
- Dyak_GE19232: uncharacterized protein [K10424]
- Dyak_GE19418: uncharacterized protein [K10359]
- Dyak_GE19434: uncharacterized protein [K05692]
- Dyak_GE19811: uncharacterized protein [K10408]
- Dyak_GE20101: uncharacterized protein, isoform B [K10407]
- Dyak_GE20187: uncharacterized protein [K11143]
- Dyak_GE20565: uncharacterized protein [K10394]
- Dyak_GE20585: uncharacterized protein, isoform A [K10413]
- Dyak_GE20865: uncharacterized protein [K07374]
- Dyak_GE20918: uncharacterized protein [K10408]
- Dyak_GE20931: uncharacterized protein [K24723]
- Dyak_GE20974: uncharacterized protein [K10398]
- Dyak_GE21048: uncharacterized protein [K24723]
- Dyak_GE21145: uncharacterized protein, isoform D [K10356]
- Dyak_GE21156: uncharacterized protein [K10419]
- Dyak_GE21253: uncharacterized protein [K10401]
- Dyak_GE21255: uncharacterized protein [K10411]
- Dyak_pav (Dyak_GE21428): pavarotti [K17387]
- Dyak_GE21470: uncharacterized protein, isoform B [K10408]
- Dyak_GE21566: uncharacterized protein [K07375]
- Dyak_GE21632: uncharacterized protein [K24722]
- Dyak_GE21849: uncharacterized protein, isoform A [K20196]
- Dyak_GE21986: uncharacterized protein [K04648]
- Dyak_GE21987: uncharacterized protein, isoform B [K16756]
- Dyak_GE22335: uncharacterized protein [K10411]
- Dyak_GE23750: uncharacterized protein [K10426]
- Dyak_GE23790: uncharacterized protein [K10408]
- Dyak_Tm2 (Dyak_GE24292): Tm2, isoform B [K10374]
- Dyak_GE24312: uncharacterized protein [K05692]
- Dyak_GE24741: uncharacterized protein [K07374]
- Dyak_GE24752: uncharacterized protein, isoform B [K10408]
- Dyak_GE24779: uncharacterized protein [K07375]
- Dyak_alphaTub84B (Dyak_GE24900): alphaTub84B [K07374]
- Dyak_GE24934: uncharacterized protein [K07374]
- Dyak_GE25024: uncharacterized protein, isoform C [K10408]
- Dyak_GE25507: uncharacterized protein [K07374]
- Dyak_GE25532: uncharacterized protein [K10420]
- Dyak_GE26128: uncharacterized protein [K10419]
- Dyak_GE26184: uncharacterized protein, isoform A [K12757]
- Dyak_GE26215: uncharacterized protein [K16575]
- Dyak_GE26273: uncharacterized protein [K05692]
- Dyak_GE26337: uncharacterized protein, isoform I [K10362]
- Dyak_GE27880: uncharacterized protein [K10408]
- Dyak_GE28345: uncharacterized protein [K05692]

The pathway described above: Motor proteins - Drosophila yakuba
KEGG pathway dya04814
Class: Cellular Processes > Cell motility
